2608999.3 (emmamglass/ProbioticsAndWomensHealth): Fructose and mannose metabolism
Organism: Cupriavidus cauae
15 reactions and 25 genes.
The model file names no subsystems; reactions are grouped by the subsystem or pathway that their identifiers have in BiGG, VMH, KEGG or MetaCyc, so a group may be only a fragment of its pathway.
The model names genes by KEGG entries, such as pter:C2L65_41375. These are probably homologs, not this organism's own genes.

- L-Fuculose1-phosphate <=> Glycerone-phosphate + L-Lactaldehyde in the cytosol. L-Fuculose-1-Phosphate Lactaldehyde-Lyase (EC 4.1.2.17), encoded by pter:C2L65_41375 or bpt:Bpet2603 or gst:HW35_00975 or cgd:CR3_4375.
- D-fructose-1-phosphate <=> Glycerone-phosphate + D-Glyceraldehyde in the cytosol. D-Fructose 1-phosphate D-glyceraldehyde-3-phosphate-lyase (EC 4.1.2.13), encoded by cgd:CR3_2108.
- D-Allose 6-phosphate <=> Allulose 6-phosphate in the cytosol. D-Allose-6-Phosphate Aldose-Ketose-Isomerase (EC 5.3.1.-), encoded by hor:Hore_17930.
- D-Mannose1-phosphate + GTP => PPi + GDP-mannose in the cytosol. Mannose-1-Phosphate Guanylyltransferase (EC 2.7.7.13), encoded by cox:E0W60_23645 or cgd:CR3_2973 or nio:NITINOP_3384.
- GDP-mannose => H2O + GDP-4-dehydro-D-rhamnose in the cytosol. GDP-D-mannose 4,6-dehydratase (EC 4.2.1.47), encoded by cgd:CR3_2972.
- GDP-4-dehydro-D-rhamnose + NADPH + H+ <=> GDP-L-fucose + NADP in the cytosol. GDP-L-fucose synthase (EC 1.1.1.271), encoded by cgd:CR3_2967.
- D-Mannose1-phosphate <=> D-mannose-6-phosphate in the cytosol. D-Mannose 6-phosphate 1,6-phosphomutase (EC 5.4.2.8), encoded by bbag:E1O_12680 or cgd:CR3_0520.
- D-mannose-6-phosphate <=> 6-O-phosphonato-beta-D-fructofuranose in the cytosol. D-mannose-6-phosphate aldose-ketose-isomerase (EC 5.3.1.8), encoded by cox:E0W60_23645 or cgd:CR3_2973 or abam:B1s21122_02915 or bxe:Bxe_A3713.
- D-Fructose + ATP <=> 6-O-phosphonato-beta-D-fructofuranose + ADP + H+ in the cytosol. ATP:D-fructose 6-phosphotransferase (EC 2.7.1.1, 2.7.1.4), encoded by micg:GJV80_01630.
- beta-D-Mannose + Protein N-pros-phosphohistidine <=> D-mannose-6-phosphate + Protein histidine in the cytosol. Protein-N(pai)-phosphohistidine:sugar N(pai)-phosphotransferase (EC 2.7.1.69), encoded by cgd:CR3_0244 or lzh:D1B17_12095.
- Protein N-pros-phosphohistidine + D-Fructose <=> D-fructose-1-phosphate + Protein histidine in the cytosol. Protein-N(pai)-phosphohistidine:sugar N(pai)-phosphotransferase (EC 2.7.1.69), encoded by cpo:COPRO5265_0217 or hoh:Hoch_6047 or mff:MFFC18_37550.
- ATP + D-Fructose <=> D-fructose-1-phosphate + ADP + H+ in the cytosol. ATP:D-fructose 1-phosphotransferase (EC 2.7.1.3), encoded by haz:A9404_09215.
- D-Mannitol + Protein N-pros-phosphohistidine <=> 1-O-phosphonato-D-mannitol + Protein histidine in the cytosol. Protein-N(pai)-phosphohistidine:sugar N(pai)-phosphotransferase (EC 2.7.1.69), encoded by dat:HRM2_08670.
- L-Fucose + NAD <=> L-Fucono-1,5-lactone + NADH + H+ in the cytosol. L-fucose:NAD+ 1-oxidoreductase (EC 1.1.1.122), encoded by eda:GWR55_17625.
- Levan + H2O <=> D-Fructose in the cytosol. beta-D-Fructan fructohydrolase (EC 3.2.1.80), encoded by marf:CJ739_2575.

Genes: micg:GJV80_01630, pter:C2L65_41375, bpt:Bpet2603, gst:HW35_00975, cgd:CR3_4375, hor:Hore_17930, cpo:COPRO5265_0217, hoh:Hoch_6047, mff:MFFC18_37550, haz:A9404_09215, cox:E0W60_23645, cgd:CR3_2973, nio:NITINOP_3384, abam:B1s21122_02915, bxe:Bxe_A3713, bbag:E1O_12680, cgd:CR3_0520, cgd:CR3_2967, cgd:CR3_2972, cgd:CR3_2108, eda:GWR55_17625, dat:HRM2_08670, cgd:CR3_0244, lzh:D1B17_12095, marf:CJ739_2575